Cyberlindnera_fabianii (ruokokoski/metabolic-NN): Lysine biosynthesis
Organism: Petasospora fabianii
11 reactions and 5 genes.
The model file names no subsystems; reactions are grouped by the subsystem or pathway that their identifiers have in BiGG, VMH, KEGG or MetaCyc, so a group may be only a fragment of its pathway.

- (-)-homoisocitrate(3-) + NAD(1-) → 2-oxoadipate(2-) + CO2 + NADH(2-) in the cytosol. (1R.2S)-1-hydroxybutane-1.2.4-tricarboxylate:NAD+ oxidoreductase (decarboxylating);homoisocitrate:NAD+ oxidoreductase (decarboxylating) (1.1.1.87|1.1.1.286), encoded by A0A061B997.
- 2-oxoadipate(2-) + L-glutamate ⇌ L-2-aminoadipate(1-) + 2-oxoglutarate in the cytosol. L-2-aminoadipate:2-oxoglutarate aminotransferase (2.6.1.39), no gene assigned.
- acetyl-CoA(4-) + 2-oxoglutarate + H2O → coenzyme A(4-) + H+ + (2R)-homocitrate(3-) in the cytosol. acetyl-CoA:2-oxoglutarate C-acetyltransferase (thioester-hydrolysing. carboxymethyl forming) (2.3.3.14), encoded by A0A061ASN3.
- L-2-aminoadipate 6-semialdehyde + L-glutamate + H+ + NADPH(4-) → H2O + NADP(3-) + L-saccharopinate in the cytosol. N6-(L-1.3-Dicarboxypropyl)-L-lysine:NADP+ oxidoreductase (1.5.1.10), encoded by A0A1V2KYL1 or A0A061ARS2.
- H2O + NAD(1-) + L-saccharopinate → 2-oxoglutarate + H+ + L-lysinium + NADH(2-) in the cytosol. N6-(L-1.3-Dicarboxypropyl)-L-lysine:NAD+ oxidoreductase (L-lysine-forming) (1.5.1.7), encoded by A0A061B0Y6.
- H2O + NAD(1-) + L-saccharopinate → 2-oxoglutarate + H+ + L-lysinium + NADH(2-) in the peroxisome. N6-(L-1.3-Dicarboxypropyl)-L-lysine:NAD+ oxidoreductase (L-lysine-forming) (1.5.1.7), no gene assigned.
- acetyl-CoA(4-) + 2-oxoglutarate + H2O → coenzyme A(4-) + H+ + (2R)-homocitrate(3-) in the mitochondrion. acetyl-CoA:2-oxoglutarate C-acetyltransferase (thioester-hydrolysing. carboxymethyl forming) (2.3.3.14), no gene assigned.
- (2R)-homocitrate(3-) → but-1-ene-1,2,4-tricarboxylate + H2O in the mitochondrion. (R)-2-hydroxybutane-1,2,4-tricarboxylate hydro-lyase (4.2.1.114|4.2.1.-), no gene assigned.
- but-1-ene-1,2,4-tricarboxylate + H2O → (-)-homoisocitrate(3-) in the mitochondrion. Homoisocitrate hydro-lyase (4.2.1.36|4.2.1.114), no gene assigned.
- (-)-homoisocitrate(3-) + NAD(1-) → 2-oxoadipate(2-) + CO2 + NADH(2-) in the mitochondrion. (1R.2S)-1-hydroxybutane-1.2.4-tricarboxylate:NAD+ oxidoreductase (decarboxylating);homoisocitrate:NAD+ oxidoreductase (decarboxylating) (1.1.1.87|1.1.1.286), no gene assigned.
- acetyl-CoA(4-) + 2-oxoglutarate + H2O → coenzyme A(4-) + H+ + (2R)-homocitrate(3-) in the nucleus. acetyl-CoA:2-oxoglutarate C-acetyltransferase (thioester-hydrolysing. carboxymethyl forming) (2.3.3.14), no gene assigned.